A KEGG organism pathway
Organism: Celeribacter indicus (Prokaryotes > Bacteria > Alphaproteobacteria > Celeribacter)
Genes are placed on KEGG's reference pathway by orthology. The organism may not use every step.

## Interactions and regulation (reference wiring, genes placed by orthology)
- Key: -> activation, -| inhibition, => induced expression, =| repressed expression, --- binding, -+- dissociation, ..> indirect effect, -/- lost interaction, ... state change.
- dnaA => P73_0853 [gcrA]; P73_3400 [dnaB]
- P73_0853 [gcrA] => P73_2604 [ctrA]
- P73_0853 [gcrA] =| P73_3400 [dnaB]
- P73_2604 [ctrA] => P73_3199 [ftsQ]; P73_3197 [ftsZ]; P73_3198 [ftsA]; P73_3206 [ftsW]; murG; P73_0385 [ccrM]; P73_4118 [flp]; P73_3345 [pleD]
- P73_2198 [cckA] -> P73_2312 [chpT] (phosphorylation)
- P73_2312 [chpT] -> P73_2604 [ctrA] (phosphorylation)
- P73_2915 [lon] -| P73_0385 [ccrM]
- the complex of clpP + clpX -| P73_2604 [ctrA]

## Genes
- P73_2915: ATP-dependent protease La [K01338; EC 3.4.21.53]
- clpP (P73_3038): ATP-dependent Clp protease proteolytic subunit [K01358; EC 3.4.21.92]
- dnaA (P73_0001): chromosomal replication initiation protein [K02313]
- P73_3400: replicative DNA helicase [K02314; EC 5.6.2.3]
- P73_3345: response regulator [K02488; EC 2.7.7.65]
- murG (P73_3205): undecaprenyldiphospho-muramoylpentapeptide beta-N-acetylglucosaminyltransferase [K02563; EC 2.4.1.227]
- P73_4118: pilin protein [K02651]
- P73_3197: cell division protein FtsZ [K03531]
- clpX (P73_3037): ATP-dependent protease ATP-binding subunit ClpX [K03544]
- P73_3206: cell division protein FtsW [K03588; EC 2.4.99.28]
- P73_3199: cell division protein FtsQ [K03589]
- P73_3198: cell division protein FtsA [K03590]
- P73_2655: aspartyl protease family protein [K06985]
- P73_2616: protease ecfE [K11749; EC 3.4.24.-]
- P73_0385: adenine-specific DNA-methyltransferase [K13581; EC 2.1.1.72]
- P73_0853: GcrA cell cycle regulator [K13583]
- P73_2604: two component transcriptional regulator [K13584]
- P73_2198: signal transduction histidine kinase [K13587; EC 2.7.13.3]
- P73_2312: hypothetical protein [K13588]

Name of this pathway: Cell cycle - Caulobacter - Celeribacter indicus
KEGG pathway cid04112
Class: Cellular Processes > Cell growth and death
